One subsystem of EMBL GEMs Gordonia polyisoprenivorans VH2, a genome-scale metabolic model of Gordonia polyisoprenivorans VH2: 12 reactions and 5 genes.
The model file names no subsystems; reactions are grouped by the subsystem or pathway that their identifiers have in BiGG, VMH, KEGG or MetaCyc, so a group may be only a fragment of its pathway.

1. Aldehyde dehydrogenase  propanal  NAD
   H2O + Nicotinamide adenine dinucleotide + Propanal => 2 H+ + Nicotinamide adenine dinucleotide - reduced + Propionate (n-C3:0)  (cytosol)
   Genes: GPOL_RS18465 [WP_014361050_1]

2. Aldehyde dehydrogenase  aminoacetaldehyde  NAD
   H2O + Nicotinamide adenine dinucleotide + Aminoacetaldehyde => Glycine + H+ + Nicotinamide adenine dinucleotide - reduced  (cytosol)
   Genes: GPOL_RS18465 [WP_014361050_1]

3. Aldehyde dehydrogenase  hexanal  NAD, EC 1.2.1.3, 1.2.1.36, 1.2.1.48
   H2O + Nicotinamide adenine dinucleotide + Hexanal => 2 H+ + Hexanoate (n-C6:0) + Nicotinamide adenine dinucleotide - reduced  (cytosol)
   Genes: GPOL_RS18465 [WP_014361050_1]

4. Arabinose reductase, EC 1.1.1.2, 1.1.1.21
   L-Arabinose + H+ + Nicotinamide adenine dinucleotide phosphate - reduced <=> Nicotinamide adenine dinucleotide phosphate + L Arabinitol  (cytosol)
   Genes: GPOL_RS17160 [WP_006370704_1]

5. Beta glucosidase  cellobiose, EC 3.2.1.21, 3.2.1.74
   H2O + Cellobiose => 2 D-Glucose  (extracellular space)
   Genes: GPOL_RS20220 [WP_014361316_1]

6. Beta glucosidase  methyl alpha D glucoside, EC 3.2.1.21
   H2O + Alpha Methyl D glucoside => D-Glucose + Methanol  (extracellular space)
   Genes: GPOL_RS20220 [WP_014361316_1]

7. Beta glucosidase, EC 3.2.1.21
   H2O + Beta Methylglucoside => D-Glucose + Methanol  (extracellular space)
   Genes: GPOL_RS20220 [WP_014361316_1]

8. FORAMD, EC 3.5.1.49
   H2O + Formamide => Formate + Ammonium  (cytosol)
   Genes: WP_014360272.1

9. Glucarate dehydratase, EC 4.2.1.40
   D-Glucarate => H2O + 5 Dehydro 4 deoxy D glucarate  (cytosol)
   Genes: WP_043457351.1

10. 5 dehydro 4 deoxyglucarate aldolase, EC 4.1.2.20
   5 Dehydro 4 deoxy D glucarate => Pyruvate + 2 Hydroxy 3 oxopropanoate  (cytosol)

11. 2 hydroxy 3 oxopropionate reductase  NAD, EC 1.1.1, 1.1.1.60
   (R)-Glycerate + Nicotinamide adenine dinucleotide <=> H+ + Nicotinamide adenine dinucleotide - reduced + 2 Hydroxy 3 oxopropanoate  (cytosol)

12. B phosphoglucomutase, EC 5.4.2.6
   Beta D glucose 6 phosphate <=> Beta D Glucose 1 phosphate  (cytosol)

Genes: GPOL_RS18465, GPOL_RS17160, GPOL_RS20220, WP_014360272.1, WP_043457351.1

Subsystem: Carbohydrates and related molecules